Organism: Corchorus capsularis

Inferred computationally, by protein orthology, from the curated rice pathway; names of forms and residue numbers follow that pathway's proteins.

Steps:

Step 1. Binding of IPA1 and TBA1
CCACVL1_22508 => TB1:IPA1 (SPL14)
Compartment: nucleoplasm
Where:
  TB1:IPA1 (SPL14) = complex of CCACVL1_22508

Participating genes (1): CCACVL1_22508

Pathway: Underwater shoot and internode elongation
Plant Reactome R-CCP-9030908; GO: response to water (GO:0009415)

Parent pathway: Response to submergence